A KEGG organism pathway
Organism: Nereida sp. NH-UV-3 (Prokaryotes > Bacteria > Alphaproteobacteria > Nereida)
Derived from the reference map by orthology, which does not show that the pathway is active here.
Only part of this genome's gene assignments is listed here.

## Reactions
* N-(5'-Phospho-D-1'-ribulosylformimino)-5-amino-1-(5''-phospho-D-ribosyl)-4-imidazolecarboxamide => D-erythro-1-(Imidazol-4-yl)glycerol 3-phosphate. N-(5'-Phospho-D-1'-ribulosylformimino)-5-amino-1-(5''-phospho-D-ribosyl)-4-imidazolecarboxamide + L-Glutamine <=> D-erythro-1-(Imidazol-4-yl)glycerol 3-phosphate + 1-(5'-Phosphoribosyl)-5-amino-4-imidazolecarboxamide + L-Glutamate (R04558, EC 4.3.2.10). Catalysed by imidazole glycerol-phosphate synthase subunit HisF: hisF (NeNHUV3_07260).
* 3-(Imidazol-4-yl)-2-oxopropyl phosphate <=> L-Histidinol phosphate. L-Histidinol phosphate + 2-Oxoglutarate <=> 3-(Imidazol-4-yl)-2-oxopropyl phosphate + L-Glutamate (R03243, EC 2.6.1.9). Catalysed by histidinol-phosphate aminotransferase: hisC_2 (NeNHUV3_21050), hisC_3 (NeNHUV3_23060).
* L-Glutamate + L-Cysteine => gamma-L-Glutamyl-L-cysteine. ATP + L-Glutamate + L-Cysteine <=> ADP + Orthophosphate + gamma-L-Glutamyl-L-cysteine (R00894, EC 6.3.2.2). Catalysed by glutamate---cysteine ligase: egtA (NeNHUV3_13060).

This pathway is Histidine metabolism - Nereida sp. NH-UV-3.
KEGG pathway ner00340
Class: Metabolism > Amino acid metabolism
